Organism: Brevundimonas variabilis. Proteins placed by automatic annotation (unreviewed entries).

Sub-pathway: heme O from protoheme
Step 1 of 1: heme o synthase (EC 2.5.1.141). Genes: ctaB (GGR13_000653, A0A7W9CGJ3)
  heme b + (2E,6E)-farnesyl diphosphate + H2O = Fe(II)-heme o + diphosphate [RHEA:28070]

Pathway: heme O biosynthesis (porphyrin-containing compound metabolism) in Brevundimonas variabilis.
